Hydrogen sulfide biosynthesis in Woeseia oceani

Class: Sulfur metabolism. Proteins placed by automatic annotation (unreviewed entries).

Sub-pathway: sulfite from sulfate
Step 1 of 3: sulfate adenylyltransferase (EC 2.7.7.4); adenylyl-sulfate kinase (EC 2.7.1.25). Genes: cysC (BA177_13060, A0A193LHU1)
  sulfate + ATP + H(+) = adenosine 5'-phosphosulfate + diphosphate [RHEA:18133]
  adenosine 5'-phosphosulfate + ATP = 3'-phosphoadenylyl sulfate + ADP + H(+) [RHEA:24152]

Sub-pathway: hydrogen sulfide from sulfite (NADPH route)
Step 1 of 1: assimilatory sulfite reductase (NADPH) (EC 1.8.1.2). Genes: cysI (BA177_13555, A0A193LHU9), BA177_13560 (A0A193LI24)
  hydrogen sulfide + 3 NADP(+) + 3 H2O = sulfite + 3 NADPH + 4 H(+) [RHEA:13801]
